Pathway: Sulfur metabolism - Streptomyces cyaneogriseus
KEGG pathway scw00920
Organism: Streptomyces cyaneogriseus (Prokaryotes > Bacteria > Actinomycetota > Streptomyces)
Genes are placed on KEGG's reference pathway by orthology. The organism may not use every step.
Class: Metabolism > Energy metabolism

## Assimilatory sulfate reduction, sulfate => H2S (module M00176, complete in this genome)
1. Sulfate <=> Adenylyl sulfate. ATP + Sulfate <=> Diphosphate + Adenylyl sulfate (R00529, EC 2.7.7.4). Catalysed by sulfate adenylyltransferase subunit 1: TU94_26140; sulfate adenylyltransferase subunit 2: TU94_26145.
2. Adenylyl sulfate => 3'-Phosphoadenylyl sulfate. ATP + Adenylyl sulfate <=> ADP + 3'-Phosphoadenylyl sulfate (R00509, EC 2.7.1.25). Catalysed by adenylylsulfate kinase: TU94_26150.
3. 3'-Phosphoadenylyl sulfate => Sulfite. Thioredoxin + 3'-Phosphoadenylyl sulfate <=> Thioredoxin disulfide + Sulfite + Adenosine 3',5'-bisphosphate (R02021, EC 1.8.4.8). Catalysed by phosphoadenosine phosphosulfate reductase: TU94_26155.
4. Sulfite <=> Hydrogen sulfide. Hydrogen sulfide + 6 Oxidized ferredoxin + 3 H2O <=> Sulfite + 6 Reduced ferredoxin + 6 H+ (R00859, EC 1.8.7.1). Catalysed by sulfite reductase (ferredoxin): TU94_26160.

## Further reactions
* O-Acetyl-L-serine + Hydrogen sulfide => L-Cysteine. O-Acetyl-L-serine + Hydrogen sulfide <=> L-Cysteine + Acetate (R00897, EC 2.5.1.47). Catalysed by cysteine synthase: TU94_03875.
* Thiosulfate => Tetrathionate. 2 Thiosulfate + Decylubiquinone <=> Tetrathionate + Decylubiquinol (R07177, EC 1.8.5.2). Catalysed by thiosulfate dehydrogenase (quinone) large subunit: TU94_19895.
* O-Succinyl-L-homoserine + Hydrogen sulfide => Succinate + L-Homocysteine. O-Succinyl-L-homoserine + Hydrogen sulfide <=> L-Homocysteine + Succinate (R01288, EC 2.5.1.48). Catalysed by cystathionine gamma-synthase: TU94_20720.
* Thiosulfate => Sulfite. Thiosulfate + Cyanide ion <=> Sulfite + Thiocyanate (R01931, EC 2.8.1.1). Catalysed by thiosulfate/3-mercaptopyruvate sulfurtransferase: TU94_17855, TU94_24815.
* Taurine => Sulfite. Taurine + 2-Oxoglutarate + Oxygen <=> Sulfite + Aminoacetaldehyde + Succinate + CO2 (R05320, EC 1.14.11.17). Catalysed by taurine dioxygenase: TU94_30145.
* Alkanesulfonate => Sulfite. Alkanesulfonate + Reduced FMN + Oxygen <=> Aldehyde + FMN + Sulfite + H2O (R07210, EC 1.14.14.5). Catalysed by FMN reductase: TU94_30175, TU94_18775; alkanesulfonate monooxygenase: TU94_30185, TU94_30850.
* Dimethyl sulfone => Methanesulfonic acid. Dimethyl sulfone + 2 Reduced FMN + 2 Oxygen <=> Methanesulfonic acid + Formaldehyde + 2 FMN + 2 H2O (R10203, EC 1.14.14.35). Catalysed by dimethylsulfone monooxygenase: TU94_30165.
* Methanesulfonic acid => Sulfite. Methanesulfonic acid + Reduced FMN + Oxygen <=> FMN + Sulfite + H2O + Formaldehyde (R10206, EC 1.14.14.34, 1.14.14.5). Catalysed by FMN reductase: TU94_30175, TU94_18775; alkanesulfonate monooxygenase: TU94_30185, TU94_30850.

## Other genes on the map
* TU94_30155: ABC transporter substrate-binding protein [K15551]
* TU94_30160: ABC transporter permease [K15552]
* TU94_30150: ABC transporter [K10831; EC 7.6.2.7]
* TU94_26130: sulfate ABC transporter substrate-binding protein [K15553]
* TU94_26120: sulfate ABC transporter permease [K15554]
* TU94_26125: sulfate ABC transporter ATP-binding protein [K15555; EC 7.6.2.14]

## Modules complete in this genome
* Assimilatory sulfate reduction, sulfate => H2S (M00176)
